Carbohydrate-active enzymes of one genome, by CAZy family (locus or protein name [GenBank protein]).
Glycoside Hydrolases (GH) in 69 proteins; GlycosylTransferases (GT) in 55 proteins; Polysaccharide Lyases (PL) in 1 proteins; Carbohydrate Esterases (CE) in 10 proteins; Carbohydrate-Binding Modules (CBM) in 10 proteins

GH2 (4): CCALI_00372 (fragment) [CCW34209.1]; CCALI_00677 [CCW34502.1]; CCALI_02561 [CCW36355.1]; CCALI_01582 [CCW35398.1]
GH3+CBM6 (1): CCALI_00761 [CCW34586.1]
GH5 (5): CCALI_02737 [CCW36526.1]; CCALI_02041 [CCW35848.1]; CCALI_02246 [CCW36053.1]; CCALI_01617 [CCW35433.1]; CCALI_02352 [CCW36156.1]
GH13 (1): CCALI_02225 [CCW36032.1]
GH15 (1): CCALI_02392 [CCW36196.1]
GH16 (1): CCALI_01467 [CCW35283.1]
GH18+CE4+GT2 (1): CCALI_00320 [CCW34157.1]
GH20 (1): CCALI_00557 [CCW34388.1]
GH23 (2): CCALI_01148 [CCW34967.1]; CCALI_02575 [CCW36368.1]
GH25 (1): CCALI_01398 [CCW35215.1]
GH27 (1): CCALI_01466 [CCW35282.1]
GH28 (1): CCALI_02545 [CCW36339.1]
GH29 (2): CCALI_00327 [CCW34164.1]; CCALI_01938 [CCW35745.1]
GH30 (1): CCALI_02596 [CCW36389.1]
GH35 (1): CCALI_01285 [CCW35103.1]
GH38 (4): CCALI_00612 [CCW34438.1]; CCALI_01759 [CCW35572.1]; CCALI_02454 [CCW36253.1]; CCALI_02706 [CCW36495.1]
GH39 (3): CCALI_00143 [CCW33982.1]; CCALI_01336 [CCW35154.1]; CCALI_02203 [CCW36010.1]
GH42 (1): CCALI_02314 [CCW36120.1]
GH44 (1): CCALI_00681 [CCW34506.1]
GH50 (3): CCALI_02040 [CCW35847.1]; CCALI_00922 [CCW34745.1]; CCALI_01838 [CCW35650.1]
GH51 (3): CCALI_00907 [CCW34730.1]; CCALI_01373 [CCW35190.1]; CCALI_02151 [CCW35958.1]
GH53 (1): CCALI_02697 [CCW36487.1]
GH57 (2): CCALI_02107 [CCW35914.1]; CCALI_02121 [CCW35928.1]
GH78 (2): CCALI_01720 [CCW35533.1]; CCALI_02048 [CCW35855.1]
GH79 (1): CCALI_02711 [CCW36500.1]
GH95 (1): CCALI_01583 [CCW35399.1]
GH110 (1): CCALI_02549 [CCW36343.1]
GH116 (2): CCALI_00294 [CCW34131.1]; CCALI_00937 [CCW34759.1]
GH127 (1): CCALI_01059 [CCW34881.1]
GH130 (1): CCALI_02844 [CCW36629.1]
GH140 (1): CCALI_02497 [CCW36294.1]
GH141 (1): CCALI_00133 [CCW33972.1]
GH146 (1): CCALI_00676 [CCW34501.1]
GH148 (1): CCALI_00266 [CCW34103.1]
GH151 (1): CCALI_00611 [CCW34437.1]
GH171 (1): CCALI_00469 [CCW34303.1]
GH172 (2): CCALI_02654 [CCW36444.1]; CCALI_00630 [CCW34456.1]
GH179 (1): CCALI_00379 [CCW34216.1]
GHnc (4): CCALI_00903 [CCW34726.1]; CCALI_00708 [CCW34533.1]; CCALI_02670 [CCW36460.1]; CCALI_02519 [CCW36316.1]
GT2 (15): CCALI_00072 [CCW33911.1]; CCALI_00164 [CCW34002.1]; CCALI_00571 [CCW34402.1]; CCALI_00881 [CCW34704.1]; CCALI_01017 [CCW34839.1]; CCALI_01674 [CCW35488.1]; CCALI_01676 [CCW35490.1]; CCALI_02059 [CCW35866.1]; CCALI_02408 [CCW36212.1]; CCALI_02930 [CCW36715.1]; CCALI_01502 [CCW35318.1]; CCALI_01670 [CCW35484.1]; CCALI_01697 [CCW35510.1]; CCALI_02418 [CCW36222.1]; CCALI_02422 [CCW36226.1]
GT2+GT4 (1): CCALI_02124 [CCW35931.1]
GT4 (22): CCALI_00330 [CCW34167.1]; CCALI_00842 [CCW34665.1]; CCALI_01268 [CCW35086.1]; CCALI_01491 [CCW35307.1]; CCALI_01560 [CCW35376.1]; CCALI_01572 [CCW35388.1]; CCALI_01678 [CCW35492.1]; CCALI_01949 [CCW35756.1]; CCALI_02075 [CCW35882.1]; CCALI_02419 [CCW36223.1]; CCALI_02459 [CCW36258.1]; CCALI_02532 [CCW36329.1]; CCALI_02749 [CCW36537.1]; CCALI_02752 [CCW36540.1]; CCALI_02755 [CCW36543.1]; CCALI_02757 [CCW36545.1]; CCALI_02843 [CCW36628.1]; CCALI_01677 [CCW35491.1]; CCALI_01950 [CCW35757.1]; CCALI_01982 [CCW35789.1]; CCALI_02076 [CCW35883.1]; CCALI_02181 [CCW35988.1]
GT4+GT2 (1): CCALI_01980 [CCW35787.1]
GT9 (1): CCALI_01948 [CCW35755.1]
GT19 (1): CCALI_02228 [CCW36035.1]
GT21 (1): CCALI_01112 [CCW34932.1]
GT26 (1): CCALI_02320 [CCW36125.1]
GT28 (1): CCALI_00972 [CCW34794.1]
GT30 (1): CCALI_01945 [CCW35752.1]
GT35 (1): CCALI_01558 [CCW35374.1]
GT51 (2): CCALI_00102 [CCW33941.1]; CCALI_01448 [CCW35264.1]
GT83 (1): CCALI_00722 [CCW34547.1]
GT119 (3): CCALI_01796 [CCW35609.1]; CCALI_00971 [CCW34793.1]; CCALI_00930 [CCW34752.1]
PL4 (1): CCALI_02567 [CCW36361.1]
CE4 (4): CCALI_00310 [CCW34147.1]; CCALI_00319 [CCW34156.1]; CCALI_01866 [CCW35675.1]; CCALI_02646 [CCW36438.1]
CE7 (1): CCALI_02032 [CCW35839.1]
CE9 (1): CCALI_00486 [CCW34320.1]
CE11 (1): CCALI_02231 [CCW36038.1]
CE19 (1): CCALI_00541 [CCW34374.1]
CE20 (1): CCALI_00811 [CCW34636.1]
CBM8+GH51 (1): CCALI_00207 [CCW34044.1]
CBM48+CBM34+GH13 (1): CCALI_01763 [CCW35576.1]
CBM51+GH27 (1): CCALI_01571 [CCW35387.1]
CBM67 (2): CCALI_01939 [CCW35746.1]; CCALI_02456 [CCW36255.1]
CBM67+GH78 (1): CCALI_01328 [CCW35146.1]
CBM85+GH10 (1): CCALI_00619 [CCW34445.1]
CBM96 (1): CCALI_00350 [CCW34187.1]

The entry described above is Chthonomonas calidirosea T49.